# Histidine metabolism - Tatumella sp. TA1
KEGG pathway tatu00340
Organism: Tatumella sp. TA1 (Prokaryotes > Bacteria > Enterobacteria > Tatumella)
Genes are placed on KEGG's reference pathway by orthology. The organism may not use every step.
Only part of this genome's gene assignments is listed here.
Class: Metabolism > Amino acid metabolism

## Histidine biosynthesis, PRPP => histidine (module M00026, complete in this genome)
(1) 5-Phospho-alpha-D-ribose 1-diphosphate <=> 1-(5-Phospho-D-ribosyl)-ATP. Reaction R01071.
(2) 1-(5-Phospho-D-ribosyl)-ATP => Phosphoribosyl-AMP. 1-(5-Phospho-D-ribosyl)-ATP + H2O <=> Phosphoribosyl-AMP + Diphosphate (R04035, EC 3.6.1.31). Catalysed by phosphoribosyl-AMP cyclohydrolase / phosphoribosyl-ATP pyrophosphohydrolase: EFZ10_09085.
(3) Phosphoribosyl-AMP => 5-(5-Phospho-D-ribosylaminoformimino)-1-(5-phosphoribosyl)-imidazole-4-carboxamide. Phosphoribosyl-AMP + H2O <=> 5-(5-Phospho-D-ribosylaminoformimino)-1-(5-phosphoribosyl)-imidazole-4-carboxamide (R04037, EC 3.5.4.19). Catalysed by phosphoribosyl-AMP cyclohydrolase / phosphoribosyl-ATP pyrophosphohydrolase: EFZ10_09085.
(4) 5-(5-Phospho-D-ribosylaminoformimino)-1-(5-phosphoribosyl)-imidazole-4-carboxamide <=> N-(5'-Phospho-D-1'-ribulosylformimino)-5-amino-1-(5''-phospho-D-ribosyl)-4-imidazolecarboxamide (R04640, EC 5.3.1.16). Catalysed by phosphoribosylformimino-5-aminoimidazole carboxamide ribotide isomerase: hisA (EFZ10_09075).
(5) N-(5'-Phospho-D-1'-ribulosylformimino)-5-amino-1-(5''-phospho-D-ribosyl)-4-imidazolecarboxamide => D-erythro-1-(Imidazol-4-yl)glycerol 3-phosphate. N-(5'-Phospho-D-1'-ribulosylformimino)-5-amino-1-(5''-phospho-D-ribosyl)-4-imidazolecarboxamide + L-Glutamine <=> D-erythro-1-(Imidazol-4-yl)glycerol 3-phosphate + 1-(5'-Phosphoribosyl)-5-amino-4-imidazolecarboxamide + L-Glutamate (R04558, EC 4.3.2.10). Catalysed by imidazole glycerol-phosphate synthase subunit HisF: hisF (EFZ10_09080); imidazole glycerol-phosphate synthase subunit HisH: hisH (EFZ10_09070).
(6) D-erythro-1-(Imidazol-4-yl)glycerol 3-phosphate => 3-(Imidazol-4-yl)-2-oxopropyl phosphate. D-erythro-1-(Imidazol-4-yl)glycerol 3-phosphate <=> 3-(Imidazol-4-yl)-2-oxopropyl phosphate + H2O (R03457, EC 4.2.1.19). Catalysed by imidazoleglycerol-phosphate dehydratase / histidinol-phosphatase: hisB (EFZ10_09065).
(7) 3-(Imidazol-4-yl)-2-oxopropyl phosphate <=> L-Histidinol phosphate. Reaction R03243.
(8) L-Histidinol phosphate => L-Histidinol. L-Histidinol phosphate + H2O <=> L-Histidinol + Orthophosphate (R03013, EC 3.1.3.15). Catalysed by imidazoleglycerol-phosphate dehydratase / histidinol-phosphatase: hisB.
(9) L-Histidinol => L-Histidinal. L-Histidinol + NAD+ <=> L-Histidinal + NADH + H+ (R03012, EC 1.1.1.23). Catalysed by histidinol dehydrogenase: hisD (EFZ10_09055).
(10) L-Histidinal => L-Histidine. L-Histidinal + H2O + NAD+ <=> L-Histidine + NADH + H+ (R01163, EC 1.1.1.23). Catalysed by histidinol dehydrogenase: hisD.

## Modules complete in this genome
Histidine biosynthesis, PRPP => histidine (M00026)
